Organism: Saccharum spontaneum
Source: MapMan bin assignment (PLAZA 5.0)

Genes assigned to this bin (9):
Sspon.07G0017530-3C, Sspon.07G0016140-2B, Sspon.07G0017530-4D, Sspon.07G0016160-3C, Sspon.03G0038480-1T, Sspon.07G0016140-1A, Sspon.07G0019410-1P, Sspon.07G0016140-3D, Sspon.03G0038480-1C

MapMan bin: RNA biosynthesis > RNA polymerase II-dependent transcription > transcription initiation > TFIIa basal transcription factor heterodimer > small subunit
Identifier: 15.3.3.1.2
Parent bin: RNA biosynthesis > RNA polymerase II-dependent transcription > transcription initiation > TFIIa basal transcription factor heterodimer
